Tricarboxylic acid cycle in Rhodoplanes serenus

Class: Carbohydrate metabolism. Proteins placed by automatic annotation (unreviewed entries).

Sub-pathway: isocitrate from oxaloacetate
Step 1 of 2: citrate synthase (unknown stereospecificity) (EC 2.3.3.16); citrate (Si)-synthase (EC 2.3.3.1). Genes: gltA_3 (RHODGE_RHODGE_04957, A0A327JZ49), gltA_1 (RHODGE_RHODGE_00342, A0A3S5CY42)
  oxaloacetate + acetyl-CoA + H2O = citrate + CoA + H(+) [RHEA:16845]
Step 2 of 2: aconitate hydratase (EC 4.2.1.3). Genes: citB (RHODGE_RHODGE_03351, A0A3S4BHL3)
  citrate = D-threo-isocitrate [RHEA:10336]
Step 2 of 2: aconitate hydratase (EC 4.2.1.3); 2-methylisocitrate dehydratase (EC 4.2.1.99). Genes: acnA (RHODGE_RHODGE_02056, A0A447CSH5)
  citrate = D-threo-isocitrate [RHEA:10336]
  (2S,3R)-3-hydroxybutane-1,2,3-tricarboxylate = 2-methyl-cis-aconitate + H2O [RHEA:17941]

Sub-pathway: succinate from succinyl-CoA (ligase route)
Step 1 of 1: succinate--CoA ligase (ADP-forming) (EC 6.2.1.5); succinate--CoA ligase (GDP-forming) (EC 6.2.1.4). Genes: sucD_1 (RHODGE_RHODGE_01797, A0A447CTR8)
  succinate + ATP + CoA = succinyl-CoA + ADP + phosphate [RHEA:17661]
  GTP + succinate + CoA = succinyl-CoA + GDP + phosphate [RHEA:22120]
Step 1 of 1: succinate--CoA ligase (ADP-forming) (EC 6.2.1.5); succinate--CoA ligase (GDP-forming) (EC 6.2.1.4); malate--CoA ligase (EC 6.2.1.9). Genes: sucC_1 (RHODGE_RHODGE_01798, A0A447CTM4)
  succinate + ATP + CoA = succinyl-CoA + ADP + phosphate [RHEA:17661]
  GTP + succinate + CoA = succinyl-CoA + GDP + phosphate [RHEA:22120]
  (S)-malate + ATP + CoA = (S)-malyl-CoA + ADP + phosphate [RHEA:26193]

Sub-pathway: fumarate from succinate (eukaryal route)
Step 1 of 1: succinate dehydrogenase (EC 1.3.5.1). Genes: sdhA (RHODGE_RHODGE_04525, A0A327KBA9), sdhB (RHODGE_RHODGE_04524, A0A447D196)
  a quinone + succinate = fumarate + a quinol [RHEA:40523]

Sub-pathway: (S)-malate from fumarate
Step 1 of 1: fumarate hydratase (EC 4.2.1.2). Genes: fumC (RHODGE_RHODGE_03230, A0A447CWE5)
  (S)-malate = fumarate + H2O [RHEA:12460]

Not placed at a step:
Other members. Genes: gltA_2 (RHODGE_RHODGE_04874, A0A327JT78), RHODGE_RHODGE_04526 (A0A327KD55)
